Protein biosynthesis > ribosome biogenesis
Solanum tuberosum, MapMan bin assignment (PLAZA 5.0)

Identifier: 17.1
Parent bin: Protein biosynthesis
Child terms with annotated genes: Protein biosynthesis > ribosome biogenesis > rRNA biosynthesis (32); Protein biosynthesis > ribosome biogenesis > large ribosomal subunit (LSU) (187); Protein biosynthesis > ribosome biogenesis > small ribosomal subunit (SSU) (123); Protein biosynthesis > ribosome biogenesis > ribosome assembly (1)

Protein biosynthesis > ribosome biogenesis > rRNA biosynthesis (32):
- LOC102578573 (H/ACA ribonucleoprotein complex non-core subunit NAF1)
- LOC102579299 (H/ACA ribonucleoprotein complex subunit 3-like protein)
- LOC102580366 (ribosomal RNA processing protein 1 homolog)
- LOC102580709 (nucleolar protein 56-like)
- LOC102583911 (NHP2-like protein 1)
- LOC102584645 (mediator of RNA polymerase II transcription subunit 36a-like)
- LOC102585448 (probable nucleolar protein 5-2)
- LOC102586015 (putative H/ACA ribonucleoprotein complex subunit 1-like protein 1)
- LOC102586674 (DEAD-box ATP-dependent RNA helicase 57)
- LOC102587021 (pumilio homolog 23)
- LOC102588744 (NHP2-like protein 1)
- LOC102591435 (probable nucleolar protein 5-2)
- LOC102594267 (ribosome biogenesis protein BRX1 homolog)
- LOC102595371 (ribosomal RNA small subunit methyltransferase, chloroplastic)
- LOC102595894 (H/ACA ribonucleoprotein complex subunit 3-like protein)
- LOC102596957 (H/ACA ribonucleoprotein complex subunit 4)
- LOC102597209 (probable 18S rRNA (guanine-N(7))-methyltransferase)
- LOC102598034 (RNA-binding protein NOB1-like)
- LOC102598434 (ribosomal RNA small subunit methyltransferase, mitochondrial)
- LOC102599812 (nucleolin 1)
- LOC102599911 (uncharacterized LOC102599911)
- LOC102599960 (uncharacterized LOC102599960)
- LOC102600058 (pumilio homolog 24)
- LOC102600204 (NF-kappa-B-activating protein)
- LOC102600516 (uncharacterized LOC102600516)
- LOC102601559 (uncharacterized RNA pseudouridine synthase aq_1464)
- LOC102602136 (polynucleotide 5'-hydroxyl-kinase NOL9)
- LOC102602793 (rRNA-processing protein FCF1 homolog)
- LOC102604907 (uncharacterized LOC102604907)
- LOC102605279 (ribosomal RNA small subunit methyltransferase)
- PGSC0003DMG400005819
- PGSC0003DMG400020916

Protein biosynthesis > ribosome biogenesis > large ribosomal subunit (LSU) (187):
EIF6, LOC102577484, LOC102577496, LOC102577601, LOC102577675, LOC102577682, LOC102577718, LOC102577788, LOC102577813, LOC102577837, LOC102577891, LOC102578219, LOC102578519, LOC102578588, LOC102578677, LOC102578685, LOC102579483, LOC102580084, LOC102580246, LOC102580255, LOC102580308, LOC102580322, LOC102580335, LOC102580337, LOC102580654,
LOC102580700, LOC102581332, LOC102581830, LOC102582040, LOC102582163, LOC102582711, LOC102582943, LOC102583223, LOC102583232, LOC102583234, LOC102583424, LOC102583499, LOC102584040, LOC102584284, LOC102584366, LOC102584420, LOC102584608, LOC102584826, LOC102585048, LOC102585385, LOC102585523, LOC102585572, LOC102585829, LOC102585928, LOC102586017,
LOC102586211, LOC102586268, LOC102586281, LOC102586719, LOC102586831, LOC102587145, LOC102587196, LOC102587452, LOC102587601, LOC102587719, LOC102588127, LOC102588856, LOC102588872, LOC102588879, LOC102589540, LOC102589601, LOC102589955, LOC102590107, LOC102590167, LOC102590324, LOC102591316, LOC102591658, LOC102592385, LOC102593045, LOC102593057,
LOC102593161, LOC102593291, LOC102593560, LOC102593585, LOC102593978, LOC102594168, LOC102594318, LOC102594641, LOC102594660, LOC102594773, LOC102594937, LOC102594986, LOC102595051, LOC102595077, LOC102595510, LOC102596556, LOC102596561, LOC102597208, LOC102597675, LOC102598040, LOC102598069, LOC102598237, LOC102598242, LOC102598507, LOC102598706,
LOC102599549, LOC102599598, LOC102599776, LOC102599893, LOC102599930, LOC102600083, LOC102600208, LOC102600412, LOC102600463, LOC102600468, LOC102600564, LOC102600952, LOC102600958, LOC102601012, LOC102601402, LOC102601657, LOC102601848, LOC102601959, LOC102602023, LOC102602148, LOC102602284, LOC102603301, LOC102603613, LOC102603686, LOC102604004,
LOC102604340, LOC102604998, LOC102605103, LOC102605171, LOC102605382, LOC102605631, LOC102606043, LOC102606393, PGSC0003DMG400000128, PGSC0003DMG400000409, PGSC0003DMG400001690, PGSC0003DMG400001849, PGSC0003DMG400002274, PGSC0003DMG400002597, PGSC0003DMG400003467, PGSC0003DMG400003826, PGSC0003DMG400004204, PGSC0003DMG400005466, PGSC0003DMG400005862, PGSC0003DMG400006207, PGSC0003DMG400006491, PGSC0003DMG400007855, PGSC0003DMG400008422, PGSC0003DMG400009145, PGSC0003DMG400011840,
PGSC0003DMG400012238, PGSC0003DMG400013127, PGSC0003DMG400013259, PGSC0003DMG400013598, PGSC0003DMG400014496, PGSC0003DMG400014695, PGSC0003DMG400016069, PGSC0003DMG400016814, PGSC0003DMG400018094, PGSC0003DMG400018533, PGSC0003DMG400019764, PGSC0003DMG400020150, PGSC0003DMG400020434, PGSC0003DMG400021420, PGSC0003DMG400023276, PGSC0003DMG400023745, PGSC0003DMG400023884, PGSC0003DMG400026398, PGSC0003DMG400026910, PGSC0003DMG400026983, PGSC0003DMG400027086, PGSC0003DMG400028524, PGSC0003DMG400029099, PGSC0003DMG400029266, PGSC0003DMG400029622,
PGSC0003DMG400030185, PGSC0003DMG400031460, PGSC0003DMG400032190, PGSC0003DMG400032192, PGSC0003DMG400033080, PGSC0003DMG400033137, PGSC0003DMG400033341, PGSC0003DMG401020509, PGSC0003DMG402010558, PGSC0003DMG402027186, PGSC0003DMG402029927, RPL13

Protein biosynthesis > ribosome biogenesis > small ribosomal subunit (SSU) (123):
LOC102577530, LOC102577548, LOC102577552, LOC102577606, LOC102577693, LOC102578407, LOC102578441, LOC102579003, LOC102579428, LOC102579439, LOC102580154, LOC102581028, LOC102581235, LOC102581547, LOC102581781, LOC102582055, LOC102582396, LOC102582969, LOC102583152, LOC102583160, LOC102583185, LOC102584045, LOC102584651, LOC102584897, LOC102585360,
LOC102585720, LOC102585972, LOC102586489, LOC102586955, LOC102587065, LOC102587187, LOC102587394, LOC102587483, LOC102587545, LOC102587574, LOC102588385, LOC102589010, LOC102589238, LOC102589285, LOC102589922, LOC102590282, LOC102590439, LOC102590512, LOC102590530, LOC102590786, LOC102591201, LOC102591814, LOC102591880, LOC102592528, LOC102592795,
LOC102593024, LOC102593985, LOC102594083, LOC102594987, LOC102596114, LOC102596507, LOC102598170, LOC102598876, LOC102599327, LOC102599656, LOC102599926, LOC102600285, LOC102600827, LOC102601057, LOC102601481, LOC102601557, LOC102602478, LOC102602942, LOC102603178, LOC102603390, LOC102603415, LOC102603891, LOC102604084, LOC102604160, LOC102604903,
LOC102604938, LOC102606169, LOC107062361, PGSC0003DMG400000286, PGSC0003DMG400001759, PGSC0003DMG400002120, PGSC0003DMG400005192, PGSC0003DMG400006493, PGSC0003DMG400007599, PGSC0003DMG400007731, PGSC0003DMG400008351, PGSC0003DMG400008644, PGSC0003DMG400008865, PGSC0003DMG400009588, PGSC0003DMG400010469, PGSC0003DMG400013035, PGSC0003DMG400014381, PGSC0003DMG400016367, PGSC0003DMG400017593, PGSC0003DMG400018775, PGSC0003DMG400019360, PGSC0003DMG400020548, PGSC0003DMG400021170, PGSC0003DMG400021927, PGSC0003DMG400023013,
PGSC0003DMG400023020, PGSC0003DMG400023058, PGSC0003DMG400024414, PGSC0003DMG400024546, PGSC0003DMG400025324, PGSC0003DMG400025398, PGSC0003DMG400027383, PGSC0003DMG400027535, PGSC0003DMG400028162, PGSC0003DMG400029561, PGSC0003DMG400030544, PGSC0003DMG400033684, PGSC0003DMG400036082, PGSC0003DMG400036093, PGSC0003DMG401002121, PGSC0003DMG401002397, PGSC0003DMG401003900, PGSC0003DMG401005658, PGSC0003DMG401005911, PGSC0003DMG401020055, PGSC0003DMG401025960, PGSC0003DMG402005911, PGSC0003DMG403005911

Protein biosynthesis > ribosome biogenesis > ribosome assembly (1):
- LOC102588349 (probable protein arginine N-methyltransferase 3)
